Organism: Alternaria atra. Proteins placed by automatic annotation (unreviewed entries).

Sub-pathway: alpha-D-mannose 1-phosphate from D-fructose 6-phosphate
Step 1 of 2: mannose-6-phosphate isomerase (EC 5.3.1.8). Genes: ALTATR162_LOCUS6708 (A0A8J2I4M1), ALTATR162_LOCUS3749 (A0A8J2N0D5)
  D-mannose 6-phosphate = D-fructose 6-phosphate [RHEA:12356]
Step 2 of 2: phosphomannomutase (EC 5.4.2.8). Genes: ALTATR162_LOCUS10578 (A0A8J2I9W2)
  alpha-D-mannose 1-phosphate = D-mannose 6-phosphate [RHEA:11140]

Sub-pathway: GDP-alpha-D-mannose from alpha-D-mannose 1-phosphate (GTP route)
Step 1 of 1: mannose-1-phosphate guanylyltransferase (EC 2.7.7.13). Genes: ALTATR162_LOCUS727 (A0A8J2HU57)
  alpha-D-mannose 1-phosphate + GTP + H(+) = GDP-alpha-D-mannose + diphosphate [RHEA:15229]

Pathway: GDP-alpha-D-mannose biosynthesis (nucleotide-sugar biosynthesis) in Alternaria atra.
